L-methionine biosynthesis via de novo pathway in Cavenderia fasciculata

Class: Amino-acid biosynthesis. Proteins placed by automatic annotation (unreviewed entries).

Sub-pathway: L-homoserine from L-aspartate
Step 1 of 3: aspartate kinase (EC 2.7.2.4); homoserine dehydrogenase (EC 1.1.1.3). Genes: DFA_07277 (F4PVZ3)
  L-aspartate + ATP = 4-phospho-L-aspartate + ADP [RHEA:23776]
  L-homoserine + NADP(+) = L-aspartate 4-semialdehyde + NADPH + H(+) [RHEA:15761]

Sub-pathway: L-methionine from L-homocysteine (MetH route)
Step 1 of 1: methionine synthase (EC 2.1.1.13). Genes: mtr (DFA_07271, F4PVY7)
  (6S)-5-methyl-5,6,7,8-tetrahydrofolate + L-homocysteine = (6S)-5,6,7,8-tetrahydrofolate + L-methionine [RHEA:11172]

Not placed at a step:
Other members. Genes: DFA_05948 (F4PJN8)
